Pyridoxal 5'-phosphate salvage in Gilliamella bombicola

Class: Cofactor metabolism. Proteins placed by automatic annotation (unreviewed entries).

Sub-pathway: pyridoxal 5'-phosphate from pyridoxal
Step 1 of 1: pyridoxal kinase (EC 2.7.1.35). Genes: pdxY (GA0061081_10570, A0A1C4BQ03)
  pyridoxal + ATP = pyridoxal 5'-phosphate + ADP + H(+) [RHEA:10224]
